Gluconeogenesis in Acetobacter fabarum

Class: Carbohydrate biosynthesis. Proteins placed by automatic annotation (unreviewed entries).

Member: triose-phosphate isomerase (EC 5.3.1.1). Genes: tpiA (B8X00_00155, A0A269Y138)
  D-glyceraldehyde 3-phosphate = dihydroxyacetone phosphate [RHEA:18585]
